Glycine, serine, alanine, and threonine metabolism in Lelliottia amnigena
Subsystem of Lelliottia_amnigena_S30_bc30_testmultiplegenomes (TheMEMOLab/SalmonMicrobialGenomeAtlas_SMGA), a genome-scale metabolic model of Lelliottia amnigena. It holds 24 reactions and 32 genes.

- L-aspartate + ATP => 4-Phospho-L-aspartate + ADP in the cytosol. aspartate kinase, irreversible, encoded by Lelliottia_amnigena_S30_bc30__testmultiplegenomes.RAST.CDS.1868 or Lelliottia_amnigena_S30_bc30__testmultiplegenomes.RAST.CDS.1502 or Lelliottia_amnigena_S30_bc30__testmultiplegenomes.RAST.CDS.1867 or Lelliottia_amnigena_S30_bc30__testmultiplegenomes.RAST.CDS.2271.
- L-Aspartate 4-semialdehyde + NADP+ + phosphate <=> 4-Phospho-L-aspartate + H+ + NADPH in the cytosol. aspartate-semialdehyde dehydrogenase (EC 1.2.1.11), encoded by Lelliottia_amnigena_S30_bc30__testmultiplegenomes.RAST.CDS.2488.
- L-Allo-threonine + NADP+ <=> L-2-amino-3-oxobutanoic acid + H+ + NADPH in the cytosol. L-allo-threonine dehydrogenase (EC 1.1.1.381), encoded by Lelliottia_amnigena_S30_bc30__testmultiplegenomes.RAST.CDS.4745 or Lelliottia_amnigena_S30_bc30__testmultiplegenomes.RAST.CDS.4746.
- L-2-amino-3-oxobutanoic acid + H+ => ammonioacetone + CO2 in the cytosol. L-2-amino-3-oxobutanoate decarboxylation (spontaneous) (EC 1.1.1.381), encoded by Lelliottia_amnigena_S30_bc30__testmultiplegenomes.RAST.CDS.4746 or Lelliottia_amnigena_S30_bc30__testmultiplegenomes.RAST.CDS.4745.
- ammonioacetone + H2O + O2 => Hydrogen peroxide + methylglyoxal + Ammonium in the cytosol. Aminoacetone:Oxygen Oxidoreductase (Deaminating) (Flavin-Containing) (EC 1.4.3.21, 1.4.3.4, 1.4.3.6), encoded by Lelliottia_amnigena_S30_bc30__testmultiplegenomes.RAST.CDS.602.
- Choline + NAD+ => betaine aldehyde + H+ + NADH in the cytosol. choline dehydrogenase (EC 1.1.1, 1.1.1.1), encoded by Lelliottia_amnigena_S30_bc30__testmultiplegenomes.RAST.CDS.1966 or Lelliottia_amnigena_S30_bc30__testmultiplegenomes.RAST.CDS.2700 or Lelliottia_amnigena_S30_bc30__testmultiplegenomes.RAST.CDS.4247 or Lelliottia_amnigena_S30_bc30__testmultiplegenomes.RAST.CDS.321 or Lelliottia_amnigena_S30_bc30__testmultiplegenomes.RAST.CDS.322 or Lelliottia_amnigena_S30_bc30__testmultiplegenomes.RAST.CDS.320.
- H+ + 3-hydroxypyruvate + NADH <=> D-glycerate + NAD+ in the cytosol. glycerate dehydrogenase, encoded by Lelliottia_amnigena_S30_bc30__testmultiplegenomes.RAST.CDS.550.
- L-homoserine + NAD+ <=> L-Aspartate 4-semialdehyde + H+ + NADH in the cytosol. homoserine dehydrogenase (NADH), encoded by Lelliottia_amnigena_S30_bc30__testmultiplegenomes.RAST.CDS.1502 or Lelliottia_amnigena_S30_bc30__testmultiplegenomes.RAST.CDS.2271.
- L-homoserine + NADP+ <=> L-Aspartate 4-semialdehyde + H+ + NADPH in the cytosol. homoserine dehydrogenase (NADPH) (EC 1.1.1.3), encoded by Lelliottia_amnigena_S30_bc30__testmultiplegenomes.RAST.CDS.1502 or Lelliottia_amnigena_S30_bc30__testmultiplegenomes.RAST.CDS.2271.
- ATP + L-homoserine => ADP + H+ + O-phosphonato-L-homoserine(2-) in the cytosol. homoserine kinase (EC 2.7.1.39), encoded by Lelliottia_amnigena_S30_bc30__testmultiplegenomes.RAST.CDS.1501.
- H2O + O-phosphonato-L-homoserine(2-) => phosphate + L-threonine in the cytosol. Threonine Synthase (EC 4.2.3.1), encoded by Lelliottia_amnigena_S30_bc30__testmultiplegenomes.RAST.CDS.1500.
- L-threonine => Acetaldehyde + Glycine in the cytosol. Threonine aldolase, encoded by Lelliottia_amnigena_S30_bc30__testmultiplegenomes.RAST.CDS.724.
- Glycine + H+ + Lipoylprotein => S-Aminomethyldihydrolipoylprotein + CO2 in the cytosol. glycine-cleavage complex (EC 1.4.4.2), encoded by Lelliottia_amnigena_S30_bc30__testmultiplegenomes.RAST.CDS.3048.
- S-Aminomethyldihydrolipoylprotein + 5,6,7,8-Tetrahydrofolate => Dihydrolipolprotein + 5,10-Methylenetetrahydrofolate + Ammonium in the cytosol. glycine cleavage complex (EC 2.1.2.10), encoded by Lelliottia_amnigena_S30_bc30__testmultiplegenomes.RAST.CDS.3047 and Lelliottia_amnigena_S30_bc30__testmultiplegenomes.RAST.CDS.3046.
- Dihydrolipolprotein + NAD+ => H+ + Lipoylprotein + NADH in the cytosol. glycine-cleavage complex (EC 1.8.1.4), encoded by Lelliottia_amnigena_S30_bc30__testmultiplegenomes.RAST.CDS.1394.
- L-serine + 5,6,7,8-Tetrahydrofolate <=> Glycine + H2O + 5,10-Methylenetetrahydrofolate in the cytosol. Glycine Hydroxymethyltransferase, Reversible (EC 2.1.2.1), encoded by Lelliottia_amnigena_S30_bc30__testmultiplegenomes.RAST.CDS.3417.
- Acetyl-CoA + Glycine => L-2-amino-3-oxobutanoic acid + CoA in the cytosol. glycine C-acetyltransferase irreversible, encoded by Lelliottia_amnigena_S30_bc30__testmultiplegenomes.RAST.CDS.1992.
- NAD+ + L-threonine => L-2-amino-3-oxobutanoic acid + H+ + NADH in the cytosol. L-threonine dehydrogenase (EC 1.1.1.103), encoded by Lelliottia_amnigena_S30_bc30__testmultiplegenomes.RAST.CDS.1991.
- L-threonine => 2-Oxobutanoate + Ammonium in the cytosol. L-Threonine Deaminase (EC 4.3.1.19), encoded by (Lelliottia_amnigena_S30_bc30__testmultiplegenomes.RAST.CDS.2797 or Lelliottia_amnigena_S30_bc30__testmultiplegenomes.RAST.CDS.2798) or Lelliottia_amnigena_S30_bc30__testmultiplegenomes.RAST.CDS.2297.
- 3-Phospho-D-glycerate + NAD+ <=> 3-phosphonatooxypyruvate(3-) + H+ + NADH in the cytosol. 3-Phospho-D-glycerateNAD+ 2-oxidoreductase, encoded by Lelliottia_amnigena_S30_bc30__testmultiplegenomes.RAST.CDS.3037.
- 3-phosphonatooxypyruvate(3-) + L-glutamate => 2-Oxoglutarate + O-Phospho-L-serine in the cytosol. Phosphoserine Transaminase (EC 2.6.1.52), encoded by Lelliottia_amnigena_S30_bc30__testmultiplegenomes.RAST.CDS.677.
- H2O + O-Phospho-L-serine => phosphate + L-serine in the cytosol. Phosphoserine Phosphatase (L-Serine) (EC 3.1.3.3), encoded by Lelliottia_amnigena_S30_bc30__testmultiplegenomes.RAST.CDS.1519.
- D-serine => Ammonium + Pyruvate in the cytosol. d_Serine deaminase (EC 4.3.1.18), encoded by Lelliottia_amnigena_S30_bc30__testmultiplegenomes.RAST.CDS.2104.
- L-Allo-threonine => Acetaldehyde + Glycine in the cytosol. L-allo-Threonine Aldolase, encoded by Lelliottia_amnigena_S30_bc30__testmultiplegenomes.RAST.CDS.724.